Paper: PMC8576826
Pathway figure: Proposed Mechanistic Pathway for the Formation of 7
